Organism: Danaus chrysippus. Proteins placed by automatic annotation (unreviewed entries).

Sub-pathway: (N(omega)-L-arginino)succinate from L-aspartate and L-citrulline
Step 1 of 1: argininosuccinate synthase (EC 6.3.4.5). Genes: DCHRY22_LOCUS11468 (A0A8J2R247)
  L-citrulline + L-aspartate + ATP = 2-(N(omega)-L-arginino)succinate + AMP + diphosphate + H(+) [RHEA:10932]

Sub-pathway: L-ornithine and urea from L-arginine
Step 1 of 1: arginase (EC 3.5.3.1). Genes: DCHRY22_LOCUS11586 (A0A8J2QZU6)
  L-arginine + H2O = urea + L-ornithine [RHEA:20569]

Pathway: urea cycle (nitrogen metabolism) in Danaus chrysippus.
